Organism: Brachypodium distachyon
Source: BrachypodiumCyc table of 20230103 (computationally predicted pathway/genome database)

Reaction steps:
1. H+ + L-citrulline + phosphate <=> L-ornithine + carbamoyl phosphate (EC 2.1.3.3)
   enzyme: ornithine carbamoyltransferase, encoded by Bradi3g52727
2. carbamoyl phosphate + ADP <=> carbamate + ATP (EC 2.7.2)
   enzyme: enzyme, encoded by Bradi2g41480, Bradi3g05360
3. carbamate + 2 H+ => CO2 + ammonium (EC 4.2.1.104; spontaneous)

Genes (3): Bradi3g52727, Bradi2g41480, Bradi3g05360

The pathway described above is: L-citrulline degradation

Identifier: CITRULLINE-DEG-PWY
Pathway class: Other Amino Acid Degradation
Evidence in the reference record: computational

Summary (from the reference record of this pathway):
General background: The citrulline degradation pathway is widely distributed among prokaryotic organisms but occurs also in eukaryotic organisms, often associated with the degradation of arginine into citrulline (e.g. arginine degradation VI (arginase 2 pathway)). About the pathway: The enzymes of this pathway, as well as arginine deiminase, have also been found in Arabidopsis thaliana, and it was shown that Arabidopsis chloroplasts can metabolize arginine and citrulline all the way to CO2. However, since Arabidopsis rarely encounters exogenous citrulline, it is thought that in this organism the pathway may serve as a means for extracting nitrogen from endogenous sources [PMID 8278506]. Organisms that employ this pathway use the enzyme ornithine carbamoyltransferase to convert L-citrulline to L-ornithine and carbamoyl-phosphate. The latter is then broken into ammonia and CO2 in an ATP-forming reaction, catalyzed by the enzyme carbamate kinase. The ornithine carbamoyltransferase (OTC) has been identified from a T-DNA-tagged mutant of Arabidopsis and has been shown to be encoded by a gene that overlaps with another, unrelated gene (AUL1), one of the rare cases of gene convergence observed in Arabidopsis [PMID 10561504]. Ornithine carbamoyltransferase has also been cloned from other plant sources such as Pisum sativum [PMID 8914525] and Canavalia lineata [PMID 10987149] [PMID 11575720].
